Organism: Actinacidiphila paucisporea. Proteins placed by automatic annotation (unreviewed entries).

Member: phosphatidylglycerol--prolipoprotein diacylglyceryl transferase (EC 2.5.1.145). Genes: lgt (SAMN05216499_106165, A0A1M7DT15)
  L-cysteinyl-[prolipoprotein] + a 1,2-diacyl-sn-glycero-3-phospho-(1'-sn-glycerol) = an S-1,2-diacyl-sn-glyceryl-L-cysteinyl-[prolipoprotein] + sn-glycerol 1-phosphate + H(+) [RHEA:56712]

Pathway: lipoprotein biosynthesis (diacylglyceryl transfer) (protein modification) in Actinacidiphila paucisporea.
